O-Antigen repeat unit biosynthesis - Kangiella koreensis
KEGG pathway kko00542
Organism: Kangiella koreensis (Prokaryotes > Bacteria > other Gammaproteobacteria > Kangiella)
Projected from a reference pathway through KEGG orthologs, so not all of it need apply to this organism.
Class: Metabolism > Glycan biosynthesis and metabolism

O-antigen is a repetitive glycan polymer synthesized as the most variable part in the lipopolysaccharide (LPS) biosynthesis (map00541). Structural diversity of O-antigen repeat units results from genetic diversity as summarized here for completely sequenced Escherichia coli genomes, many of which are for pathogenic strains.

Genes
  Kkor_0918: glycosyl transferase family 4 [K02851; EC 2.7.8.33, 2.7.8.35]
